Organism: Carpinus fangiana
Source: MapMan bin assignment (PLAZA 5.0)

Genes assigned to this bin (1):
- Cfa011942

MapMan bin: Protein homeostasis > ubiquitin-proteasome system > membrane-associated protein degradation > lipid droplet-associated protein degradation (LDAD) > substrate-to-CDC48 bridging factor (PUX10)
Identifier: 19.2.4.4.1
Parent bin: Protein homeostasis > ubiquitin-proteasome system > membrane-associated protein degradation > lipid droplet-associated protein degradation (LDAD)
